Organism: Providencia stuartii. Proteins placed by automatic annotation (unreviewed entries).

Sub-pathway: 7,8-diaminononanoate from 8-amino-7-oxononanoate (SAM route)
Step 1 of 1: adenosylmethionine--8-amino-7-oxononanoate transaminase (EC 2.6.1.62). Genes: bioA (A3Q29_01550, A0A1S1HVX5)
  (8S)-8-amino-7-oxononanoate + S-adenosyl-L-methionine = S-adenosyl-4-methylsulfanyl-2-oxobutanoate + (7R,8S)-7,8-diammoniononanoate [RHEA:16861]

Sub-pathway: biotin from 7,8-diaminononanoate
Step 1 of 2: dethiobiotin synthase (EC 6.3.3.3). Genes: bioD (A3Q29_04320, A0A1S1HP76), bioD (A3Q29_01530, A0A1S1HUE8)
  (7R,8S)-7,8-diammoniononanoate + CO2 + ATP = (4R,5S)-dethiobiotin + ADP + phosphate + 3 H(+) [RHEA:15805]
Step 2 of 2: biotin synthase (EC 2.8.1.6). Genes: bioB (A3Q29_01545, A0A1S1HX96)
  (4R,5S)-dethiobiotin + (sulfur carrier)-SH + 2 reduced [2Fe-2S]-[ferredoxin] + 2 S-adenosyl-L-methionine = (sulfur carrier)-H + biotin + 2 5'-deoxyadenosine + 2 L-methionine + 2 oxidized [2Fe-2S]-[ferredoxin] [RHEA:22060]

Not placed at a step:
Member: enoyl-[acyl-carrier-protein] reductase (NADH) (EC 1.3.1.9). Genes: A3Q29_09870 (A0A1S1HKK4)
  a 2,3-saturated acyl-[ACP] + NAD(+) = a (2E)-enoyl-[ACP] + NADH + H(+) [RHEA:10240]
Member: 8-amino-7-oxononanoate synthase (EC 2.3.1.47). Genes: bioF (A3Q29_01540, A0A1S1I0A1)
  6-carboxyhexanoyl-[ACP] + L-alanine + H(+) = (8S)-8-amino-7-oxononanoate + holo-[ACP] + CO2 [RHEA:42288]

Pathway: biotin biosynthesis (cofactor biosynthesis) in Providencia stuartii.
